Protein modification > phosphorylation > TKL protein kinase superfamily > receptor-like protein kinase (RLCK-Os)
Lotus japonicus, MapMan bin assignment (PLAZA 5.0)

Identifier: 18.4.1.45
Parent bin: Protein modification > phosphorylation > TKL protein kinase superfamily

Genes assigned to this bin (6):
- Lj4g0001082
- Lj6g0001608
- Lj6g0003864
- Lj6g0009820
- Lj6g0018489
- Lj6g0027696
